A KEGG organism pathway
Organism: Methanobacterium ferruginis (Prokaryotes > Archaea > Methanobacteriota > Methanobacterium)
Genes are placed on KEGG's reference pathway by orthology. The organism may not use every step.
Only part of this genome's gene assignments is listed here.

## Reactions
Chorismate => Anthranilate. Chorismate + Ammonia <=> Anthranilate + Pyruvate + H2O (R00985, EC 4.1.3.27). Catalysed by anthranilate synthase component I: GCM10025860_11290; anthranilate synthase component II: GCM10025860_11280.
Chorismate => Anthranilate. Chorismate + L-Glutamine <=> Anthranilate + Pyruvate + L-Glutamate (R00986, EC 4.1.3.27). Catalysed by anthranilate synthase component I: GCM10025860_11290; anthranilate synthase component II: GCM10025860_11280.
Chorismate <=> Prephenate (R01715, EC 5.4.99.5). Catalysed by chorismate mutase: GCM10025860_18080.
Phenylpyruvate <=> L-Phenylalanine. L-Phenylalanine + 2-Oxoglutarate <=> Phenylpyruvate + L-Glutamate (R00694, EC 2.6.1.1). Catalysed by aspartate aminotransferase: GCM10025860_24400, GCM10025860_26040.
3-(4-Hydroxyphenyl)pyruvate <=> L-Tyrosine. L-Tyrosine + 2-Oxoglutarate <=> 3-(4-Hydroxyphenyl)pyruvate + L-Glutamate (R00734, EC 2.6.1.1). Catalysed by aspartate aminotransferase: GCM10025860_24400, GCM10025860_26040.
6-Deoxy-5-ketofructose 1-phosphate + L-Aspartate 4-semialdehyde => 2-Amino-3,7-dideoxy-D-threo-hept-6-ulosonic acid. L-Aspartate 4-semialdehyde + 6-Deoxy-5-ketofructose 1-phosphate <=> 2-Amino-3,7-dideoxy-D-threo-hept-6-ulosonic acid + Hydroxypyruvaldehyde phosphate (R08568, EC 2.2.1.10). Catalysed by fructose-bisphosphate aldolase / 2-amino-3,7-dideoxy-D-threo-hept-6-ulosonate synthase: GCM10025860_20010.

Name of this pathway: Phenylalanine, tyrosine and tryptophan biosynthesis - Methanobacterium ferruginis
KEGG pathway mfeg00400
Class: Metabolism > Amino acid metabolism
